IMP biosynthesis via salvage pathway in Microbacter margulisiae

Class: Purine metabolism. Proteins placed by automatic annotation (unreviewed entries).

Sub-pathway: IMP from hypoxanthine
Step 1 of 1: hypoxanthine phosphoribosyltransferase (EC 2.4.2.8). Genes: FHX64_000821 (A0A7W5DQY9)
  GMP + diphosphate = guanine + 5-phospho-alpha-D-ribose 1-diphosphate [RHEA:25424]
  IMP + diphosphate = hypoxanthine + 5-phospho-alpha-D-ribose 1-diphosphate [RHEA:17973]
